Organism: Paenibacillus ferrarius. Proteins placed by automatic annotation (unreviewed entries).

Sub-pathway: (R)-pantoate from 3-methyl-2-oxobutanoate
Step 1 of 2: 3-methyl-2-oxobutanoate hydroxymethyltransferase (EC 2.1.2.11). Genes: panB (BC351_11190, A0A1V4H877)
  (6R)-5,10-methylene-5,6,7,8-tetrahydrofolate + 3-methyl-2-oxobutanoate + H2O = 2-dehydropantoate + (6S)-5,6,7,8-tetrahydrofolate [RHEA:11824]
Step 2 of 2: 2-dehydropantoate 2-reductase (EC 1.1.1.169). Genes: BC351_09855 (A0A1V4H8H0)
  (R)-pantoate + NADP(+) = 2-dehydropantoate + NADPH + H(+) [RHEA:16233]

Sub-pathway: beta-alanine from L-aspartate
Step 1 of 1: aspartate 1-decarboxylase (EC 4.1.1.11). Genes: panD (BC351_11200, A0A1V4H7C5), panD (BC351_16175, A0A1V4HQI9)
  L-aspartate + H(+) = beta-alanine + CO2 [RHEA:19497]

Sub-pathway: (R)-pantothenate from (R)-pantoate and beta-alanine
Step 1 of 1: pantoate--beta-alanine ligase (AMP-forming) (EC 6.3.2.1). Genes: panC (BC351_11195, A0A1V4H7Z1)
  (R)-pantoate + beta-alanine + ATP = (R)-pantothenate + AMP + diphosphate + H(+) [RHEA:10912]

Pathway: (R)-pantothenate biosynthesis (cofactor biosynthesis) in Paenibacillus ferrarius.
